A KEGG organism pathway
Organism: Gossypium hirsutum (upland cotton) (Eukaryotes > Plants > Eudicots > Mallow family)
Projected from a reference pathway through KEGG orthologs, so not all of it need apply to this organism.

Reaction sequence 1:
(1) Phytyl diphosphate + Homogentisate => 2-Methyl-6-phytylquinol. Phytyl diphosphate + Homogentisate <=> 2-Methyl-6-phytylquinol + Diphosphate + CO2 (R07500, EC 2.5.1.115). Catalysed by homogentisate phytyltransferase / homogentisate geranylgeranyltransferase: 121225293.
(2) 2-Methyl-6-phytylquinol => 2,3-Dimethyl-5-phytylquinol. 2-Methyl-6-phytylquinol + S-Adenosyl-L-methionine <=> 2,3-Dimethyl-5-phytylquinol + S-Adenosyl-L-homocysteine (R07501, EC 2.1.1.295). Catalysed by MPBQ/MSBQ methyltransferase: 107897057, 107902204, 107914985, 107915302, 107924420, 107924562, 107927797, 107941613.
(3) 2,3-Dimethyl-5-phytylquinol <=> gamma-Tocopherol (R07502, EC 5.5.1.24). Catalysed by tocopherol cyclase: 107900519, 107906956, 107953842, 121229241.
(4) gamma-Tocopherol => alpha-Tocopherol. S-Adenosyl-L-methionine + gamma-Tocopherol <=> S-Adenosyl-L-homocysteine + alpha-Tocopherol (R07236, EC 2.1.1.95). Catalysed by tocopherol O-methyltransferase: 107920515, 107951798, 121215348.
(5) From the product of step 1: 2-Methyl-6-phytylquinol <=> delta-Tocopherol (R07503, EC 5.5.1.24). Catalysed by tocopherol cyclase: 107900519, 107906956, 107953842, 121229241.
(6) delta-Tocopherol => beta-Tocopherol. delta-Tocopherol + S-Adenosyl-L-methionine <=> beta-Tocopherol + S-Adenosyl-L-homocysteine (R07504, EC 2.1.1.95). Catalysed by tocopherol O-methyltransferase: 107920515, 107951798, 121215348.
(7) From the substrate of step 1: Geranylgeranyl diphosphate + Homogentisate => 6-Geranylgeranyl-2-methylbenzene-1,4-diol. Geranylgeranyl diphosphate + Homogentisate <=> Diphosphate + 6-Geranylgeranyl-2-methylbenzene-1,4-diol + CO2 (R10708, EC 2.5.1.116). Catalysed by homogentisate phytyltransferase / homogentisate geranylgeranyltransferase: 121225293.
(8) 6-Geranylgeranyl-2-methylbenzene-1,4-diol => 6-Geranylgeranyl-2,3-dimethylbenzene-1,4-diol. S-Adenosyl-L-methionine + 6-Geranylgeranyl-2-methylbenzene-1,4-diol <=> S-Adenosyl-L-homocysteine + 6-Geranylgeranyl-2,3-dimethylbenzene-1,4-diol (R10710, EC 2.1.1.295). Catalysed by MPBQ/MSBQ methyltransferase: 107897057, 107902204, 107914985, 107915302, 107924420, 107924562, 107927797, 107941613.
(9) 6-Geranylgeranyl-2,3-dimethylbenzene-1,4-diol => gamma-Tocotrienol. gamma-Tocotrienol <=> 6-Geranylgeranyl-2,3-dimethylbenzene-1,4-diol (R10624, EC 5.5.1.24). Catalysed by tocopherol cyclase: 107900519, 107906956, 107953842, 121229241.
(10) gamma-Tocotrienol => alpha-Tocotrienol. S-Adenosyl-L-methionine + gamma-Tocotrienol <=> S-Adenosyl-L-homocysteine + alpha-Tocotrienol (R10491, EC 2.1.1.95). Catalysed by tocopherol O-methyltransferase: 107920515, 107951798, 121215348.
(11) From the product of step 7: 6-Geranylgeranyl-2-methylbenzene-1,4-diol => delta-Tocotrienol. delta-Tocotrienol <=> 6-Geranylgeranyl-2-methylbenzene-1,4-diol (R10623, EC 5.5.1.24). Catalysed by tocopherol cyclase: 107900519, 107906956, 107953842, 121229241.
(12) delta-Tocotrienol => beta-Tocotrienol. S-Adenosyl-L-methionine + delta-Tocotrienol <=> S-Adenosyl-L-homocysteine + beta-Tocotrienol (R10492, EC 2.1.1.95). Catalysed by tocopherol O-methyltransferase: 107920515, 107951798, 121215348.

Reaction sequence 2 (genes listed for only part of it):
(1) Chorismate <=> Isochorismate (R01717, EC 5.4.4.2). Catalysed by menaquinone-specific isochorismate synthase: 107939846, 107946496, 107948481, 121216750; isochorismate synthase / 2-succinyl-5-enolpyruvyl-6-hydroxy-3-cyclohexene-1-carboxylate synthase / 2-succinyl-6-hydroxy-2,4-cyclohexadiene-1-carboxylate synthase / o-succinylbenzoate synthase: 107887399, 107936532.
(2) Isochorismate => 2-Succinyl-5-enolpyruvyl-6-hydroxy-3-cyclohexene-1-carboxylate. Isochorismate + 2-Oxoglutarate <=> 2-Succinyl-5-enolpyruvyl-6-hydroxy-3-cyclohexene-1-carboxylate + CO2 (R08165, EC 2.2.1.9). Catalysed by isochorismate synthase / 2-succinyl-5-enolpyruvyl-6-hydroxy-3-cyclohexene-1-carboxylate synthase / 2-succinyl-6-hydroxy-2,4-cyclohexadiene-1-carboxylate synthase / o-succinylbenzoate synthase: 107887399, 107936532.
(3) 2-Succinyl-5-enolpyruvyl-6-hydroxy-3-cyclohexene-1-carboxylate => (1R,6R)-6-Hydroxy-2-succinylcyclohexa-2,4-diene-1-carboxylate. 2-Succinyl-5-enolpyruvyl-6-hydroxy-3-cyclohexene-1-carboxylate <=> (1R,6R)-6-Hydroxy-2-succinylcyclohexa-2,4-diene-1-carboxylate + Pyruvate (R08166, EC 4.2.99.20). Catalysed by isochorismate synthase / 2-succinyl-5-enolpyruvyl-6-hydroxy-3-cyclohexene-1-carboxylate synthase / 2-succinyl-6-hydroxy-2,4-cyclohexadiene-1-carboxylate synthase / o-succinylbenzoate synthase: 107887399, 107936532.
(4) (1R,6R)-6-Hydroxy-2-succinylcyclohexa-2,4-diene-1-carboxylate => 2-Succinylbenzoate. 2-Succinylbenzoate + H2O <=> (1R,6R)-6-Hydroxy-2-succinylcyclohexa-2,4-diene-1-carboxylate (R04031, EC 4.2.1.113). Catalysed by isochorismate synthase / 2-succinyl-5-enolpyruvyl-6-hydroxy-3-cyclohexene-1-carboxylate synthase / 2-succinyl-6-hydroxy-2,4-cyclohexadiene-1-carboxylate synthase / o-succinylbenzoate synthase: 107887399, 107936532.
(5) 2-Succinylbenzoate => 2-Succinylbenzoyl-CoA. ATP + 2-Succinylbenzoate + CoA <=> AMP + Diphosphate + 2-Succinylbenzoyl-CoA (R04030, EC 6.2.1.26). Catalysed by o-succinylbenzoate---CoA ligase: 107906319, 107958511.
(6) 2-Succinylbenzoyl-CoA <=> 1,4-Dihydroxy-2-naphthoyl-CoA. 2-Succinylbenzoyl-CoA <=> 1,4-Dihydroxy-2-naphthoyl-CoA + H2O (R07263, EC 4.1.3.36). Catalysed by naphthoate synthase: 107886593, 107909677.
(7) 1,4-Dihydroxy-2-naphthoyl-CoA => 1,4-Dihydroxy-2-naphthoate. 1,4-Dihydroxy-2-naphthoyl-CoA + H2O <=> 1,4-Dihydroxy-2-naphthoate + CoA (R07262, EC 3.1.2.28). Catalysed by 1,4-dihydroxy-2-naphthoyl-CoA hydrolase: 107910507, 107951560.
(8) 1,4-Dihydroxy-2-naphthoate => 2-Carboxy-1,4-naphthoquinone. Reaction R12254. No gene is listed for this step.
(9) 2-Carboxy-1,4-naphthoquinone + Phytyl diphosphate => 2-Phytyl-1,4-naphthoquinone. Phytyl diphosphate + 2-Carboxy-1,4-naphthoquinone <=> 2-Phytyl-1,4-naphthoquinone + Diphosphate + CO2 (R12255, EC 2.5.1.130). Catalysed by 2-carboxy-1,4-naphthoquinone phytyltransferase: 107887436, 107908946.
(10) 2-Phytyl-1,4-naphthoquinone => Demethylphylloquinol. 2-Phytyl-1,4-naphthoquinone + NADPH + H+ <=> Demethylphylloquinol + NADP+ (R11061, EC 1.6.5.12). Catalysed by demethylphylloquinone reductase: 107930822, 107931253.
(11) Demethylphylloquinol => Phylloquinol. Demethylphylloquinol + S-Adenosyl-L-methionine <=> Phylloquinol + S-Adenosyl-L-homocysteine (R04994, EC 2.1.1.329). Catalysed by demethylphylloquinol methyltransferase: 107917047, 107921369.

Reaction sequence 3:
(1) Homogentisate + all-trans-Nonaprenyl diphosphate => 2-Methyl-6-solanyl-1,4-benzoquinol. Homogentisate + all-trans-Nonaprenyl diphosphate <=> 2-Methyl-6-solanyl-1,4-benzoquinol + Diphosphate + CO2 (R08782, EC 2.5.1.117). Catalysed by homogentisate solanesyltransferase: 107889470, 107891223.
(2) 2-Methyl-6-solanyl-1,4-benzoquinol => Plastoquinol-9. S-Adenosyl-L-methionine + 2-Methyl-6-solanyl-1,4-benzoquinol <=> S-Adenosyl-L-homocysteine + Plastoquinol-9 (R10709, EC 2.1.1.295). Catalysed by MPBQ/MSBQ methyltransferase: 107897057, 107902204, 107914985, 107915302, 107924420, 107924562, 107927797, 107941613.

Reaction sequence 4 (genes listed for only part of it):
(1) 4-Hydroxybenzoate + all-trans-Polyprenyl diphosphate => 4-Hydroxy-3-polyprenylbenzoate. all-trans-Polyprenyl diphosphate + 4-Hydroxybenzoate <=> 4-Hydroxy-3-polyprenylbenzoate + Diphosphate (R05000, EC 2.5.1.39). Catalysed by 4-hydroxybenzoate polyprenyltransferase: 107932616, 107937599, 107946115, 107947569, 121210941.
(2) 4-Hydroxy-3-polyprenylbenzoate => 3,4-Dihydroxy-5-polyprenylbenzoate. 4-Hydroxy-3-polyprenylbenzoate + 2 Reduced [2Fe-2S] ferredoxin + Oxygen + 2 H+ <=> 3,4-Dihydroxy-5-polyprenylbenzoate + 2 Oxidized [2Fe-2S] ferredoxin + H2O (R08770, EC 1.14.15.45). Catalysed by 4-hydroxy-3-polyprenylbenzoate 5-hydroxylase / 2-methoxy-6-polyprenylphenol 4-hydroxylase: 107890577, 107942321.
(3) 3,4-Dihydroxy-5-polyprenylbenzoate => 3-Methoxy-4-hydroxy-5-polyprenylbenzoate. 3,4-Dihydroxy-5-polyprenylbenzoate + S-Adenosyl-L-methionine <=> 3-Methoxy-4-hydroxy-5-polyprenylbenzoate + S-Adenosyl-L-homocysteine (R08771, EC 2.1.1.114). Catalysed by polyprenyldihydroxybenzoate methyltransferase / 3-demethylubiquinol 3-O-methyltransferase: 107922391, 107925417.
(4) 3-Methoxy-4-hydroxy-5-polyprenylbenzoate => 2-Polyprenyl-6-methoxyphenol. 3-Methoxy-4-hydroxy-5-polyprenylbenzoate <=> 2-Polyprenyl-6-methoxyphenol + CO2 (R08772, EC 4.1.1.130). Catalysed by 4-hydroxy-3-methoxy-5-polyprenylbenzoate decarboxylase: 107887417, 107910146.
(5) 2-Polyprenyl-6-methoxyphenol => 2-Methoxy-6-all-trans-polyprenyl-1,4-benzoquinol. 2-Polyprenyl-6-methoxyphenol + 2 Reduced [2Fe-2S] ferredoxin + Oxygen + 2 H+ <=> 2-Methoxy-6-all-trans-polyprenyl-1,4-benzoquinol + 2 Oxidized [2Fe-2S] ferredoxin + H2O (R13426, EC 1.14.15.46). Catalysed by 4-hydroxy-3-polyprenylbenzoate 5-hydroxylase / 2-methoxy-6-polyprenylphenol 4-hydroxylase: 107890577, 107942321.
(6) 2-Methoxy-6-all-trans-polyprenyl-1,4-benzoquinol => 5-Methoxy-2-methyl-3-(all-trans-polyprenyl)benzene-1,4-diol. S-Adenosyl-L-methionine + 2-Methoxy-6-all-trans-polyprenyl-1,4-benzoquinol <=> S-Adenosyl-L-homocysteine + 5-Methoxy-2-methyl-3-(all-trans-polyprenyl)benzene-1,4-diol (R09737, EC 2.1.1.201). Catalysed by 2-methoxy-6-polyprenyl-1,4-benzoquinol methylase: 107918259, 107926104.
(7) 5-Methoxy-2-methyl-3-(all-trans-polyprenyl)benzene-1,4-diol <=> 2-Polyprenyl-3-methyl-6-methoxy-1,4-benzoquinone. Reaction R13456. No gene is listed for this step.
(8) 2-Polyprenyl-3-methyl-6-methoxy-1,4-benzoquinone => 2-Polyprenyl-3-methyl-5-hydroxy-6-methoxy-1,4-benzoquinone. Reaction R13408. No gene is listed for this step.
(9) 2-Polyprenyl-3-methyl-5-hydroxy-6-methoxy-1,4-benzoquinone <=> Ubiquinone. 2-Polyprenyl-3-methyl-5-hydroxy-6-methoxy-1,4-benzoquinone + S-Adenosyl-L-methionine <=> Ubiquinone + S-Adenosyl-L-homocysteine (R08781, EC 2.1.1.64). Catalysed by polyprenyldihydroxybenzoate methyltransferase / 3-demethylubiquinol 3-O-methyltransferase: 107922391, 107925417.

Further reactions:
- Phylloquinone => Phylloquinol. Phylloquinone + NADH + H+ <=> Phylloquinol + NAD+ (R03816, EC 1.6.5.2). Catalysed by NAD(P)H dehydrogenase (quinone): 107886977, 107888732, 107903514, 107909376, 107917815, 107924906, 107928758, 107940870, 107940939, 107945664, 107950363, 107951781, 107957426, 121209693, 121222038.
- Menaquinone => Menaquinol. Menaquinone + H+ + NADH <=> Menaquinol + NAD+ (R02964, EC 1.6.5.2). Catalysed by NAD(P)H dehydrogenase (quinone): 107886977, 107888732, 107903514, 107909376, 107917815, 107924906, 107928758, 107940870, 107940939, 107945664, 107950363, 107951781, 107957426, 121209693, 121222038.
- L-Tyrosine => 3-(4-Hydroxyphenyl)pyruvate. L-Tyrosine + 2-Oxoglutarate <=> 3-(4-Hydroxyphenyl)pyruvate + L-Glutamate (R00734, EC 2.6.1.5). Catalysed by tyrosine aminotransferase: 107886791, 107886792, 107894135, 107895254, 107909272, 107918502, 107920617.
- 3-(4-Hydroxyphenyl)pyruvate => Homogentisate. 3-(4-Hydroxyphenyl)pyruvate + Oxygen <=> Homogentisate + CO2 (R02521, EC 1.13.11.27). Catalysed by 4-hydroxyphenylpyruvate dioxygenase: 107920131, 121219377.
- 4-Coumarate => p-Coumaroyl-CoA. ATP + 4-Coumarate + CoA <=> AMP + Diphosphate + p-Coumaroyl-CoA (R01616, EC 6.2.1.12). Catalysed by 4-coumarate--CoA ligase: 107886731, 107888070, 107891158, 107897473, 107906026, 107907481, 107908281, 107912089, 107913823, 107921605, 107924212, 107924716, 107927147, 107927154, 107931451, 107936009, 107938562, 107941372, 107942427, 107950562, 107958337, 107963914, 121219323, 121229197.
- 2-Hexaprenyl-3-methyl-5-hydroxy-6-methoxy-1,4-benzoquinone => Ubiquinone. 2-Hexaprenyl-3-methyl-5-hydroxy-6-methoxy-1,4-benzoquinone + S-Adenosyl-L-methionine <=> Ubiquinone-6 + S-Adenosyl-L-homocysteine (R02175, EC 2.1.1.64). Catalysed by polyprenyldihydroxybenzoate methyltransferase / 3-demethylubiquinol 3-O-methyltransferase: 107922391, 107925417.
- trans-Cinnamate => 4-Coumarate. trans-Cinnamate + [Reduced NADPH---hemoprotein reductase] + Oxygen <=> 4-Coumarate + [Oxidized NADPH---hemoprotein reductase] + H2O (R02253, EC 1.14.14.91). Catalysed by trans-cinnamate 4-monooxygenase: 107896573, 107913579, 107916264, 107936045, 107957678.
- S-Adenosyl-L-methionine + 3-Demethylubiquinone-9 <=> S-Adenosyl-L-homocysteine + Ubiquinone-9 (R07235, EC 2.1.1.64). Catalysed by polyprenyldihydroxybenzoate methyltransferase / 3-demethylubiquinol 3-O-methyltransferase: 107922391, 107925417.
- 2-Polyprenyl-6-methoxyphenol + Oxygen <=> 2-Polyprenyl-6-methoxy-1,4-benzoquinone + H2O (R08773, EC 1.14.13.-). Catalysed by 4-hydroxy-3-polyprenylbenzoate 5-hydroxylase / 2-methoxy-6-polyprenylphenol 4-hydroxylase: 107890577, 107942321.
- 2-Polyprenyl-6-methoxy-1,4-benzoquinone + S-Adenosyl-L-methionine <=> 2-Polyprenyl-3-methyl-6-methoxy-1,4-benzoquinone + S-Adenosyl-L-homocysteine (R08774). Catalysed by 2-methoxy-6-polyprenyl-1,4-benzoquinol methylase: 107918259, 107926104.

Compounds on the reference map, across all species:
L-Tyrosine; 4-Hydroxybenzoate; p-Coumaroyl-CoA; Chorismate; Geranyl diphosphate; Geranylgeranyl diphosphate; Ubiquinol; Ubiquinone; trans-Cinnamate; Homogentisate; 4-Coumarate; Menaquinone; Isochorismate; 3-(4-Hydroxyphenyl)pyruvate; Phylloquinone; alpha-Tocopherol; gamma-Tocopherol; 2-Succinylbenzoate; 4-Hydroxybenzoyl-CoA; 2-Succinylbenzoyl-CoA; Phylloquinol; 1,4-Dihydroxy-2-naphthoate; (R)-3-(4-Hydroxyphenyl)lactate; 4-(beta-D-Glucosyloxy)benzoate; all-trans-Nonaprenyl diphosphate; Phytyl diphosphate; 2-Polyprenylphenol; (1R,6R)-6-Hydroxy-2-succinylcyclohexa-2,4-diene-1-carboxylate; Menaquinol; all-trans-Polyprenyl diphosphate; 4-Hydroxy-3-polyprenylbenzoate; Vitamin K1 epoxide; Spirodilactone; Geranylhydroquinone; 2-Phytyl-1,4-naphthoquinone; delta-Tocopherol; beta-Tocopherol; alpha-Tocotrienol; beta-Tocotrienol; gamma-Tocotrienol; delta-Tocotrienol; 1,4-Dihydroxy-2-naphthoyl-CoA; 2-Methyl-6-phytylquinol; 2,3-Dimethyl-5-phytylquinol; 2-Succinyl-5-enolpyruvyl-6-hydroxy-3-cyclohexene-1-carboxylate; Plastoquinol-9; Futalosine; Dehypoxanthine futalosine; Cyclic dehypoxanthine futalosine; 1,4-Dihydroxy-6-naphthoate; Shikonin; 2-Polyprenyl-6-hydroxyphenol; 2-Polyprenyl-6-methoxyphenol; 3,4-Dihydroxy-5-polyprenylbenzoate; 3-Methoxy-4-hydroxy-5-polyprenylbenzoate; 2-Polyprenyl-3-methyl-6-methoxy-1,4-benzoquinone; 2-Polyprenyl-3-methyl-5-hydroxy-6-methoxy-1,4-benzoquinone; 2-Methyl-6-solanyl-1,4-benzoquinol; Geranyl-hydroxybenzoate; 3''-Hydroxy-geranylhydroquinone; Deoxyshikonin; Dihydroechinofuran; Dihydroshikonofuran; Demethylmenaquinol; 2-Methoxy-6-all-trans-polyprenyl-1,4-benzoquinol; 5-Methoxy-2-methyl-3-(all-trans-polyprenyl)benzene-1,4-diol; 2,3-Epoxymenaquinone; 6-Geranylgeranyl-2-methylbenzene-1,4-diol; 6-Geranylgeranyl-2,3-dimethylbenzene-1,4-diol; 3-[(1-Carboxyvinyl)oxy]benzoate; 6-Amino-6-deoxyfutalosine; Demethylphylloquinol; 3-Demethylubiquinol; 2-Carboxy-1,4-naphthoquinone

Name of this pathway: Ubiquinone and other terpenoid-quinone biosynthesis - Gossypium hirsutum (upland cotton)
KEGG pathway ghi00130
Class: Metabolism > Metabolism of cofactors and vitamins

Ubiquinone (UQ), also called coenzyme Q, and plastoquinone (PQ) are electron carriers in oxidative phosphorylation and photosynthesis, respectively. The quinoid nucleus of ubiquinone is derived from the shikimate pathway; 4-hydroxybenzoate is directly formed from chorismate in bacteria, while it can be formed from either chorismate or tyrosine in yeast. The following biosynthesis of terpenoid moiety involves reactions of prenylation, decarboxylation, and three hydroxylations alternating with three methylations. The order of these reactions are somewhat different between bacteria and yeast. Phylloquinone (vitamin K1), menaquinone (vitamin K2), and tocopherol (vitamin E) are fat-soluble vitamins. Phylloquinone is a compound present in all photosynthetic plants serving as a cofactor for photosystem I-mediated electron transport. Menaquinone is an obligatory component of the electron-transfer pathway in bacteria.

Modules complete in this genome:
- Tocopherol/tocotorienol biosynthesis, homogentisate + phytyl/geranylgeranyl-PP => tocopherol/tocotorienol (M00112)
- Phylloquinone biosynthesis, chorismate (+ phytyl-PP) => phylloquinol (M00932)
- Plastoquinone biosynthesis, homogentisate + solanesyl-PP => plastoquinol (M00933)

Related pathways:
- Oxidative phosphorylation; Phenylalanine, tyrosine and tryptophan biosynthesis; Terpenoid backbone biosynthesis; Phenylpropanoid biosynthesis
